Organism: Aegilops tauschii
Source: MapMan bin assignment (PLAZA 5.0)

Subgroup 1 (1):
AET2Gv20592400

Subgroup 2 (1):
AET2Gv20620900

MapMan bin: Cell cycle organisation > mitosis and meiosis > sister chromatid separation > cohesin loading > SCC2-SCC4 adherin complex
Identifier: 13.3.4.2.1
Parent bin: Cell cycle organisation > mitosis and meiosis > sister chromatid separation > cohesin loading
Child terms with annotated genes: Cell cycle organisation > mitosis and meiosis > sister chromatid separation > cohesin loading > SCC2-SCC4 adherin complex > adherin (SCC2) (1); Cell cycle organisation > mitosis and meiosis > sister chromatid separation > cohesin loading > SCC2-SCC4 adherin complex > adherin (SCC4) (1)
